Organism: Citrus clementina
Source: MapMan bin assignment (PLAZA 5.0)

Genes assigned to this bin (2):
- LOC18031670 (galactokinase)
- LOC18032236 (galactokinase)

MapMan bin: Carbohydrate metabolism > galactose metabolism > D-galactokinase
Identifier: 3.7.1
Parent bin: Carbohydrate metabolism > galactose metabolism
